A KEGG organism pathway
Organism: Pyrobaculum sp. WP30 (Prokaryotes > Archaea > Thermoproteota > Pyrobaculum)
The steps and any description are KEGG's general ones. This genome's genes are matched to them by orthology.

Reaction sequence 1 (genes listed for only part of it):
1. Chorismate => 3-[(1-Carboxyvinyl)oxy]benzoate. Reaction R10666. No gene is listed for this step.
2. 3-[(1-Carboxyvinyl)oxy]benzoate => 6-Amino-6-deoxyfutalosine. S-Adenosyl-L-methionine + 3-[(1-Carboxyvinyl)oxy]benzoate + H2O <=> 6-Amino-6-deoxyfutalosine + L-Methionine + HCO3- (R10667, EC 2.5.1.120). Catalysed by aminodeoxyfutalosine synthase: PYWP30_00289.
3. 6-Amino-6-deoxyfutalosine => Dehypoxanthine futalosine. Reaction R10668. No gene is listed for this step.
4. Dehypoxanthine futalosine => Cyclic dehypoxanthine futalosine. Dehypoxanthine futalosine + S-Adenosyl-L-methionine <=> Cyclic dehypoxanthine futalosine + 5'-Deoxyadenosine + L-Methionine (R08588, EC 1.21.98.1). Catalysed by cyclic dehypoxanthinyl futalosine synthase: PYWP30_00290.
5. Cyclic dehypoxanthine futalosine => 1,4-Dihydroxy-6-naphthoate. Cyclic dehypoxanthine futalosine <=> 1,4-Dihydroxy-6-naphthoate + Glycerone (R08589, EC 4.1.99.29). Catalysed by 5,8-dihydroxy-2-naphthoate synthase: PYWP30_00518.

Further reactions:
- 4-Hydroxybenzoate + all-trans-Polyprenyl diphosphate => 4-Hydroxy-3-polyprenylbenzoate. all-trans-Polyprenyl diphosphate + 4-Hydroxybenzoate <=> 4-Hydroxy-3-polyprenylbenzoate + Diphosphate (R05000, EC 2.5.1.39). Catalysed by 4-hydroxybenzoate polyprenyltransferase: PYWP30_01605.
- 2-Methoxy-6-all-trans-polyprenyl-1,4-benzoquinol => 5-Methoxy-2-methyl-3-(all-trans-polyprenyl)benzene-1,4-diol. S-Adenosyl-L-methionine + 2-Methoxy-6-all-trans-polyprenyl-1,4-benzoquinol <=> S-Adenosyl-L-homocysteine + 5-Methoxy-2-methyl-3-(all-trans-polyprenyl)benzene-1,4-diol (R09737, EC 2.1.1.201). Catalysed by demethylmenaquinone methyltransferase / 2-methoxy-6-polyprenyl-1,4-benzoquinol methylase: PYWP30_01578.
- Demethylmenaquinol => Menaquinol. Demethylmenaquinol + S-Adenosyl-L-methionine <=> Menaquinol + S-Adenosyl-L-homocysteine (R09736, EC 2.1.1.163). Catalysed by demethylmenaquinone methyltransferase / 2-methoxy-6-polyprenyl-1,4-benzoquinol methylase: PYWP30_01578.
- 4-Hydroxy-3-polyprenylbenzoate => 2-Polyprenylphenol. 2-Polyprenylphenol + CO2 <=> 4-Hydroxy-3-polyprenylbenzoate (R04985, EC 4.1.1.98). Catalysed by 4-hydroxy-3-polyprenylbenzoate decarboxylase: PYWP30_00822; flavin prenyltransferase: PYWP30_00626.
- 2-Polyprenyl-6-methoxy-1,4-benzoquinone + S-Adenosyl-L-methionine <=> 2-Polyprenyl-3-methyl-6-methoxy-1,4-benzoquinone + S-Adenosyl-L-homocysteine (R08774). Catalysed by demethylmenaquinone methyltransferase / 2-methoxy-6-polyprenyl-1,4-benzoquinol methylase: PYWP30_01578.

This pathway is Ubiquinone and other terpenoid-quinone biosynthesis - Pyrobaculum sp. WP30.
KEGG pathway pyw00130
Class: Metabolism > Metabolism of cofactors and vitamins
